One subsystem of EMBL GEMs Brachymonas denitrificans DSM 15123, a genome-scale metabolic model of Brachymonas denitrificans DSM 15123: 72 reactions and 3 genes.
The model file names no subsystems; reactions are grouped by the subsystem or pathway that their identifiers have in BiGG, VMH, KEGG or MetaCyc, so a group may be only a fragment of its pathway.

1. 23cAMP transport via diffusion (extracellular to periplasm)
   2',3'-Cyclic AMP [extracellular space] ⇌ 2',3'-Cyclic AMP [periplasm]

2. 23cCMP transport via diffusion (extracellular to periplasm)
   2',3'-Cyclic CMP [extracellular space] ⇌ 2',3'-Cyclic CMP [periplasm]

3. 23cGMP transport via diffusion (extracellular to periplasm)
   2',3'-Cyclic GMP [extracellular space] ⇌ 2',3'-Cyclic GMP [periplasm]

4. 23cUMP transport via diffusion (extracellular to periplasm)
   2',3'-Cyclic UMP [extracellular space] ⇌ 2',3'-Cyclic UMP [periplasm]

5. Acetate transport via diffusion (extracellular to periplasm)
   Acetate [extracellular space] ⇌ Acetate [periplasm]
   Genes: WP_091817615.1

6. Agmatine transport via diffusion (extracellular to periplasm)
   Agmatine [extracellular space] ⇌ Agmatine [periplasm]

7. D-alanyl-D-alanine (DalaDala) transport via diffusion (extracellular to periplasm)
   D-Alanyl-D-alanine [extracellular space] ⇌ D-Alanyl-D-alanine [periplasm]

8. L-alanine transport via diffusion (extracellular to periplasm)
   L-Alanine [extracellular space] ⇌ L-Alanine [periplasm]

9. L-arginine transport via diffusion (extracellular to periplasm)
   L-Arginine [extracellular space] ⇌ L-Arginine [periplasm]

10. L-asparagine transport via diffusion (extracellular to periplasm)
   L-Asparagine [extracellular space] ⇌ L-Asparagine [periplasm]

11. Arsenite transport via diffusion (extracellular to periplasm)
   Arsenite [extracellular space] ⇌ Arsenite [periplasm]

12. Butyrate transport via diffusion (extracellular to periplasm)
   Butyrate (n-C4:0) [extracellular space] ⇌ Butyrate (n-C4:0) [periplasm]
   Genes: WP_091817615.1

13. Calcium (Ca+2) transport via diffusion (extracellular to periplasm), EC 3.6.3.8
   Calcium [extracellular space] ⇌ Calcium [periplasm]
   Genes: WP_091817615.1

14. Cadmium (Cd+2) transport via diffusion (extracellular to periplasm)
   Cadmium [extracellular space] ⇌ Cadmium [periplasm]
   Genes: WP_091817615.1

15. Chloride (Cl-1) transport via diffusion (extracellular to periplasm)
   Chloride [extracellular space] ⇌ Chloride [periplasm]
   Genes: WP_091817615.1

16. CO2 transport via diffusion (extracellular to periplasm)
   CO2 [extracellular space] ⇌ CO2 [periplasm]
   Genes: WP_091817615.1

17. Cobalt (Co+2) transport via diffusion (extracellular to periplasm)
   Co2+ [extracellular space] ⇌ Co2+ [periplasm]
   Genes: WP_091817615.1

18. Copper (Cu+2) transport via diffusion (extracellular to periplasm)
   Cu2+ [extracellular space] ⇌ Cu2+ [periplasm]
   Genes: WP_091817615.1

19. Cytidine transport via diffusion (extracellular to periplasm)
   Cytidine [extracellular space] ⇌ Cytidine [periplasm]

20. D-Alanine transport via diffusion (extracellular to periplasm)
   D-Alanine [extracellular space] ⇌ D-Alanine [periplasm]

21. Decanoate transport via diffusion (extracellular to periplasm)
   Decanoate (n-C10:0) [extracellular space] ⇌ Decanoate (n-C10:0) [periplasm]

22. D-lactate transport via diffusion (extracellular to periplasm)
   D-Lactate [extracellular space] ⇌ D-Lactate [periplasm]

23. Ethanol transport via diffusion (extracellular to periplasm)
   Ethanol [extracellular space] ⇌ Ethanol [periplasm]
   Genes: WP_091817615.1

24. Iron (II) transport via diffusion (extracellular to periplasm)
   Fe2+ [extracellular space] ⇌ Fe2+ [periplasm]
   Genes: WP_091817615.1

25. Iron (III) transport via diffusion (extracellular to periplasm)
   Fe3+ [extracellular space] ⇌ Fe3+ [periplasm]
   Genes: WP_091817615.1

26. Formate transport via diffusion (extracellular to periplasm)
   Formate [extracellular space] ⇌ Formate [periplasm]
   Genes: WP_091817615.1

27. Glycero-3-phosphoethanolamine transport via diffusion (extracellular to periplasm)
   Sn-Glycero-3-phosphoethanolamine [extracellular space] ⇌ Sn-Glycero-3-phosphoethanolamine [periplasm]

28. D-gluconate transport via diffusion (extracellular to periplasm)
   D-Gluconate [extracellular space] ⇌ D-Gluconate [periplasm]

29. D-glucuronat transport via diffusion (extracellular to periplasm)
   D-Glucuronate [extracellular space] ⇌ D-Glucuronate [periplasm]
   Genes: WP_091817615.1

30. L-glutamine transport via diffusion (extracellular to periplasm)
   L-Glutamine [extracellular space] ⇌ L-Glutamine [periplasm]

31. Glycerol transport via diffusion (extracellular to periplasm)
   Glycerol [extracellular space] ⇌ Glycerol [periplasm]
   Genes: WP_091817615.1

32. Glycine transport via diffusion (extracellular to periplasm)
   Glycine [extracellular space] ⇌ Glycine [periplasm]

33. H2O transport via diffusion (extracellular to periplasm)
   H2O [extracellular space] ⇌ H2O [periplasm]
   Genes: WP_091813581.1 or WP_091816142.1 or WP_091817615.1 (can also be spontaneous)

34. Hydrogen transport via diffusion (extracellular to periplasm)
   H2 [extracellular space] ⇌ H2 [periplasm]
   Genes: WP_091817615.1

35. 3-hydroxycinnamic acid transport via diffusion (extracellular to periplasm)
   3-hydroxycinnamic acid [extracellular space] ⇌ 3-hydroxycinnamic acid [periplasm]

36. 3-(3-hydroxyphenyl)propionate transport via diffusion (extracellular to periplasm)
   3-(3-hydroxy-phenyl)propionate [extracellular space] ⇌ 3-(3-hydroxy-phenyl)propionate [periplasm]

37. Proton transport via diffusion (extracellular to periplasm)
   H+ [extracellular space] ⇌ H+ [periplasm]
   Genes: WP_091817615.1

38. Hexanoate transport via diffusion (extracellular to periplasm)
   Hexanoate (n-C6:0) [extracellular space] ⇌ Hexanoate (n-C6:0) [periplasm]

39. Hypoxanthine transport via diffusion (extracellular to periplasm)
   Hypoxanthine [extracellular space] ⇌ Hypoxanthine [periplasm]
   Genes: WP_091817615.1

40. L-isoleucine transport via diffusion (extracellular to periplasm)
   L-Isoleucine [extracellular space] ⇌ L-Isoleucine [periplasm]
   Genes: WP_091817615.1

41. Indole transport via diffusion (extracellular to periplasm)
   Indole [extracellular space] ⇌ Indole [periplasm]

42. Potassium transport via diffusion (extracellular to periplasm)
   Potassium [extracellular space] ⇌ Potassium [periplasm]
   Genes: WP_091817615.1

43. L-leucine transport via diffusion (extracellular to periplasm)
   L-Leucine [extracellular space] ⇌ L-Leucine [periplasm]
   Genes: WP_091817615.1

44. L-lactate transport via diffusion (extracellular to periplasm)
   L-Lactate [extracellular space] ⇌ L-Lactate [periplasm]

45. L-lysine transport via diffusion (extracellular to periplasm)
   L-Lysine [extracellular space] ⇌ L-Lysine [periplasm]
   Genes: WP_091817615.1

46. Methanol transport via diffusion (extracellular to periplasm)
   Methanol [extracellular space] ⇌ Methanol [periplasm]
   Genes: WP_091817615.1

47. Magnesium (Mg+2) transport via diffusion (extracellular to periplasm)
   Magnesium [extracellular space] ⇌ Magnesium [periplasm]
   Genes: WP_091817615.1

48. Manganese (Mn+2) transport via diffusion (extracellular to periplasm)
   Mn2+ [extracellular space] ⇌ Mn2+ [periplasm]
   Genes: WP_091817615.1

49. Molybdate transport via diffusion (extracellular to periplasm)
   Molybdate [extracellular space] ⇌ Molybdate [periplasm]
   Genes: WP_091817615.1

50. Sodium transport via diffusion (extracellular to periplasm)
   Sodium [extracellular space] ⇌ Sodium [periplasm]
   Genes: WP_091817615.1

51. Ammonia transport via diffusion (extracellular to periplasm)
   Ammonium [extracellular space] ⇌ Ammonium [periplasm]
   Genes: WP_091817615.1 (can also be spontaneous)

52. Nickel transport via diffusion (extracellular to periplasm)
   Nickel [extracellular space] ⇌ Nickel [periplasm]
   Genes: WP_091817615.1

53. Nitrite transport via diffusion (extracellular to periplasm)
   Nitrite [extracellular space] ⇌ Nitrite [periplasm]
   Genes: WP_091817615.1

54. Nitrate transport via diffusion (extracellular to periplasm)
   Nitrate [extracellular space] ⇌ Nitrate [periplasm]
   Genes: WP_091817615.1

55. Octanoate transport via diffusion (extracellular to periplasm)
   Octanoate (n-C8:0) [extracellular space] ⇌ Octanoate (n-C8:0) [periplasm]

56. L-phenylalanine transport via diffusion (extracellular to periplasm)
   L-Phenylalanine [extracellular space] ⇌ L-Phenylalanine [periplasm]

57. Phosphate transport via diffusion (extracellular to periplasm)
   Phosphate [extracellular space] ⇌ Phosphate [periplasm]
   Genes: WP_091817615.1

58. Propionate transport via diffusion
   Propionate (n-C3:0) [extracellular space] ⇌ Propionate (n-C3:0) [periplasm]
   Genes: WP_091817615.1

59. L-Prolinylglycine transport via diffusion (extracellular to periplasm)
   L-Prolinylglycine [extracellular space] ⇌ L-Prolinylglycine [periplasm]

60. Putrescine transport via diffusion (extracellular to periplasm)
   Putrescine [extracellular space] ⇌ Putrescine [periplasm]

61. Pyruvate transport via diffusion (extracellular to periplasm)
   Pyruvate [extracellular space] ⇌ Pyruvate [periplasm]
   Genes: WP_091817615.1

62. Ribose transport via diffusion (extracellular to periplasm)
   D-Ribose [extracellular space] ⇌ D-Ribose [periplasm]

63. L-serine transport via diffusion (extracellular to periplasm)
   L-Serine [extracellular space] ⇌ L-Serine [periplasm]

64. Sulfite transport via diffusion (extracellular to periplasm)
   Sulfite [extracellular space] ⇌ Sulfite [periplasm]
   Genes: WP_091817615.1

65. Sulfate transport via diffusion (extracellular to periplasm)
   Sulfate [extracellular space] ⇌ Sulfate [periplasm]
   Genes: WP_091817615.1

66. Taurine transport via diffusion (extracellular to periplasm)
   Taurine [extracellular space] ⇌ Taurine [periplasm]
   Genes: WP_091817615.1

67. L-tryptophan transport via diffusion (extracellular to periplasm)
   L-Tryptophan [extracellular space] ⇌ L-Tryptophan [periplasm]

68. Thiosulfate transport via diffusion (extracellular to periplasm)
   Thiosulfate [extracellular space] ⇌ Thiosulfate [periplasm]
   Genes: WP_091817615.1

69. UDPglucose transport via diffusion (extracellular to periplasm)
   UDPglucose [extracellular space] ⇌ UDPglucose [periplasm]

70. Uracil transport via diffusion (extracellular to periplasm)
   Uracil [extracellular space] ⇌ Uracil [periplasm]

71. L-valine transport via diffusion (extracellular to periplasm)
   L-Valine [extracellular space] ⇌ L-Valine [periplasm]
   Genes: WP_091817615.1

72. Zinc (Zn+2) transport via diffusion (extracellular to periplasm)
   Zinc [extracellular space] ⇌ Zinc [periplasm]
   Genes: WP_091817615.1

Subsystem: Transport, Outer Membrane Porin